# Predicted complex TMEM31-UBQLN1-VPS13D
Organism: Homo sapiens
Complex Portal accession: CPX-24381

Components:
TMEM31 (Transmembrane protein 31, UniProt Q5JXX7)
VPS13D (Intermembrane lipid transfer protein VPS13D, UniProt Q5THJ4)
UBQLN1 (Ubiquilin-1, UniProt Q9UMX0)

hu.MAP: huMAP3_02158.1
Evidence: machine learning method evidence used in automatic assertion (ECO:0008004)